Organism: Sphaerochaeta pleomorpha Grapes, genome GCF_000236685.1 (Spirochaetota); 19 of 26 orthologous groups of one pathway present.

- AlaS, Alanyl-tRNA synthetase (COG0013; EC 6.1.1.7): SPIGRAPES_RS13415 (WP_041384695.1, 598 aa)
- AsnS, Aspartyl/asparaginyl-tRNA synthetase (COG0017; EC 6.1.1.22): SPIGRAPES_RS16195 (WP_014271840.1, 462 aa)
- ArgS, Arginyl-tRNA synthetase (COG0018; EC 6.1.1.19): SPIGRAPES_RS14790 (WP_014271563.1, 587 aa)
- AspS, Aspartyl-tRNA synthetase (COG0173; EC 6.1.1.12): SPIGRAPES_RS10145 (WP_014270669.1, 598 aa)
- CysS, Cysteinyl-tRNA synthetase (COG0215; EC 6.1.1.16): SPIGRAPES_RS00540 (WP_014268823.1, 472 aa)
- GRS1, Glycyl-tRNA synthetase (COG0423; EC 6.1.1.14): SPIGRAPES_RS14940 (WP_014271593.1, 441 aa)
- HisS, Histidyl-tRNA synthetase (COG0124; EC 6.1.1.21): SPIGRAPES_RS02350 (WP_014269178.1, 444 aa)
- IleS, Isoleucyl-tRNA synthetase (COG0060; EC 6.1.1.5): SPIGRAPES_RS02420 (WP_014269192.1, 1042 aa)
- LeuS, Leucyl-tRNA synthetase (COG0495; EC 6.1.1.4): SPIGRAPES_RS09295 (WP_245535425.1, 838 aa)
- LysS, Lysyl-tRNA synthetase (class I) (COG1384; EC 6.1.1.6): SPIGRAPES_RS12300 (WP_014271069.1, 524 aa)
- MetG, Methionyl-tRNA synthetase (COG0143; EC 6.1.1.10): SPIGRAPES_RS03260 (WP_041384411.1, 747 aa)
- PheS, Phenylalanyl-tRNA synthetase alpha subunit (COG0016; EC 6.1.1.20): SPIGRAPES_RS06580 (WP_014269987.1, 512 aa)
- PheT, Phenylalanyl-tRNA synthetase beta subunit (COG0072; EC 6.1.1.20): SPIGRAPES_RS06575 (WP_014269986.1, 565 aa)
- ProS, Prolyl-tRNA synthetase (COG0442; EC 6.1.1.15): SPIGRAPES_RS10105 (WP_014270661.1, 588 aa)
- SerS, Seryl-tRNA synthetase (COG0172; EC 6.1.1.11): SPIGRAPES_RS15895 (WP_014271781.1, 426 aa)
- TrpS, Tryptophanyl-tRNA synthetase (COG0180; EC 6.1.1.2): SPIGRAPES_RS02405 (WP_014269189.1, 329 aa)
- TyrS, Tyrosyl-tRNA synthetase (COG0162; EC 6.1.1.1): SPIGRAPES_RS13835 (WP_014271370.1, 409 aa), SPIGRAPES_RS14945 (WP_014271594.1, 418 aa)
- ThrS, Threonyl-tRNA synthetase (COG0441; EC 6.1.1.3): SPIGRAPES_RS10435 (WP_014270722.1, 582 aa), SPIGRAPES_RS10960 (WP_014270817.1, 563 aa)
- ValS, Valyl-tRNA synthetase (COG0525; EC 6.1.1.9): SPIGRAPES_RS00555 (WP_014268826.1, 884 aa)
Not found in this genome: GatA (COG0154), GatB (COG0064), GatC (COG0721), GlyS (COG0751), GlyQ (COG0752), LysU (COG1190), SepRS (COG2024)

Pathway or system: Aminoacyl-tRNA synthetases.
